Aminoacyl-tRNA biosynthesis in unclassified RF39 Mollicutes (metagenomic species pangenome msp_1157)
Subsystem of Gut microbiome atlas model msp_1157, a genome-scale metabolic model of unclassified RF39 Mollicutes (metagenomic species pangenome msp_1157). It holds 17 reactions.
The model file names no subsystems; reactions are grouped by the subsystem or pathway that their identifiers have in BiGG, VMH, KEGG or MetaCyc, so a group may be only a fragment of its pathway.

1. L-Tyrosine:tRNA(Tyr) ligase (AMP-forming), EC 6.1.1.1
   ATP + H+ + L-Tyrosine + tRNA(Tyr) => PPi + AMP + L-Tyrosyl-tRNA(Tyr)  (cytosol)

2. L-Alanine:tRNA(Ala) ligase (AMP-forming), EC 6.1.1.7
   ATP + L-Alanine + H+ + tRNA(Ala) => PPi + AMP + L-Alanyl-tRNA  (cytosol)

3. L-Arginine:tRNA(Arg) ligase (AMP-forming), EC 6.1.1.19
   ATP + L-Arginine + H+ + tRNA(Arg) => PPi + AMP + L-Arginyl-tRNA  (cytosol)

4. L-Asparagine:tRNA(Asn) ligase (AMP-forming), EC 6.1.1.22
   ATP + H+ + L-Asparagine + tRNA(Asn) => PPi + AMP + Asn-tRNA(Asn)  (cytosol)

5. L-Cysteine:tRNA(Cys) ligase (AMP-forming), EC 6.1.1.16
   ATP + H+ + L-Cysteine + tRNA(Cys) => PPi + AMP + L-Cysteinyl-tRNA(Cys)  (cytosol)

6. Glycine:tRNA(Gly) ligase (AMP-forming), EC 6.1.1.14
   ATP + Glycine + H+ + tRNA(Gly) => PPi + AMP + Glycyl-tRNA(Gly)  (cytosol)

7. L-Histidine:tRNA(His) ligase (AMP-forming), EC 6.1.1.21
   ATP + H+ + L-Histidine + tRNA(His) => PPi + AMP + L-Histidyl-tRNA(His)  (cytosol)

8. L-Isoleucine:tRNA(Ile) ligase (AMP-forming), EC 6.1.1.5
   ATP + H+ + L-Isoleucine + tRNA(Ile) => PPi + AMP + L-Isoleucyl-tRNA(Ile)  (cytosol)

9. L-Leucine:tRNA(Leu) ligase (AMP-forming), EC 6.1.1.4
   ATP + H+ + L-Leucine + tRNA(Leu) => PPi + AMP + L-Leucyl-tRNA  (cytosol)

10. L-Methionine:tRNAMet ligase (AMP-forming), EC 6.1.1.10
   ATP + L-Methionine + H+ + tRNA(Met) => PPi + AMP + L-Methionyl-tRNA  (cytosol)

11. L-Phenylalanine:tRNA(Ala) ligase (AMP-forming), EC 6.1.1.20
   ATP + L-Phenylalanine + H+ + tRNA(Phe) => PPi + AMP + L-Phenylalanyl-tRNA(Phe)  (cytosol)

12. L-Proline:tRNA(Pro) ligase (AMP-forming), EC 6.1.1.15
   ATP + H+ + L-Proline + tRNA(Pro) => PPi + AMP + L-Prolyl-tRNA(Pro)  (cytosol)

13. L-Serine:tRNA(Ser) ligase (AMP-forming), EC 6.1.1.11
   ATP + L-Serine + tRNA(Ser) => PPi + AMP + L-Seryl-tRNA(Ser)  (cytosol)

14. L-Threonine:tRNA(Thr) ligase (AMP-forming), EC 6.1.1.3
   ATP + L-Threonine + tRNA(Thr) => PPi + AMP + L-Threonyl-tRNA(Thr)  (cytosol)

15. L-Tryptophan -tRNA(Trp) ligase (AMP-forming), EC 6.1.1.2
   ATP + L-Tryptophan + H+ + tRNA(Trp) => PPi + AMP + L-Tryptophanyl-tRNA(Trp)  (cytosol)

16. L-Valine:tRNAVal ligase (AMP-forming), EC 6.1.1.9
   ATP + H+ + L-Valine + tRNA(Val) => PPi + AMP + L-Valyl-tRNA(Val)  (cytosol)

17. L-Aspartate:tRNA(Asp) ligase (AMP-forming), EC 6.1.1.12, 6.1.1.23
   ATP + L-Aspartate + H+ + tRNA(Asp) => PPi + AMP + L-Aspartyl-tRNA(Asp)  (cytosol)